Organism: Streptococcus parasanguinis ATCC 15912. Proteins placed by automatic annotation (unreviewed entries).

Other members. Genes: HMPREF0833_11232 (F8DKA6), mvk (HMPREF0833_11234, F8DKA8)

Pathway: isopentenyl diphosphate biosynthesis via mevalonate pathway (isoprenoid biosynthesis) in Streptococcus parasanguinis ATCC 15912.
